Cofactor transport in Zea mays

Organism: Zea mays. PlantSEED functional roles with their genes and reactions; genes were assigned by protein similarity to curated Arabidopsis enzymes.

Tetrahydrofolate transport
  genes: LOC100192670 (GRMZM5G840435_P02), LOC103644171 (GRMZM2G073429_P01), LOC100273543 (GRMZM2G027603_P01), LOC100285065 (GRMZM2G469469_P01)
  Tetrahydrofolate [inside] <=> Tetrahydrofolate [outside]
5-Methylenetetrahydrofolate transport
  genes: LOC100192670 (GRMZM5G840435_P02), LOC103644171 (GRMZM2G073429_P01), LOC100273543 (GRMZM2G027603_P01), LOC100285065 (GRMZM2G469469_P01)
  5-10-Methylenetetrahydrofolate [inside] <=> 5-10-Methylenetetrahydrofolate [outside]
5-Methyltetrahydrofolate transport
  genes: LOC100192670 (GRMZM5G840435_P02), LOC103644171 (GRMZM2G073429_P01), LOC100273543 (GRMZM2G027603_P01), LOC100285065 (GRMZM2G469469_P01)
  5-Methyltetrahydrofolate [inside] <=> 5-Methyltetrahydrofolate [outside]
10-Formyltetrahydrofolate transport
  genes: LOC100192670 (GRMZM5G840435_P02), LOC103644171 (GRMZM2G073429_P01), LOC100273543 (GRMZM2G027603_P01), LOC100285065 (GRMZM2G469469_P01)
  10-Formyltetrahydrofolate [inside] <=> 10-Formyltetrahydrofolate [outside]
5-Formyltetrahydrofolate transport
  genes: LOC100192670 (GRMZM5G840435_P02), LOC103644171 (GRMZM2G073429_P01), LOC100273543 (GRMZM2G027603_P01), LOC100285065 (GRMZM2G469469_P01)
  5-Formyltetrahydrofolate [inside] <=> 5-Formyltetrahydrofolate [outside]
5-Methylenyltetrahydrofolate transport
  genes: LOC100192670 (GRMZM5G840435_P02), LOC103644171 (GRMZM2G073429_P01), LOC100273543 (GRMZM2G027603_P01), LOC100285065 (GRMZM2G469469_P01)
  5-10-Methenyltetrahydrofolate [inside] <=> 5-10-Methenyltetrahydrofolate [outside]

Class: Cofactors; Transport